Phosphatidylethanolamine biosynthesis in Clostridium acidisoli DSM 12555

Class: Phospholipid metabolism. Proteins placed by automatic annotation (unreviewed entries).

Sub-pathway: phosphatidylethanolamine from CDP-diacylglycerol
Step 2 of 2: phosphatidylserine decarboxylase (EC 4.1.1.65). Genes: psd (SAMN02745134_03156, A0A1W1XU50)
  a 1,2-diacyl-sn-glycero-3-phospho-L-serine + H(+) = a 1,2-diacyl-sn-glycero-3-phosphoethanolamine + CO2 [RHEA:20828]
